A KEGG organism pathway
Organism: Ixodes scapularis (black-legged tick) (Eukaryotes > Animals > other Arthropods > Chelicerates)
Projected from a reference pathway through KEGG orthologs, so not all of it need apply to this organism.

Interactions and regulation (reference wiring, genes placed by orthology):
Key: -> activation, -| inhibition, => induced expression, =| repressed expression, --- binding, -+- dissociation, ..> indirect effect, -/- lost interaction, ... state change.
8042151 [PIK3CA_B_D] -> Phosphatidylinositol-3,4,5-trisphosphate (phosphorylation)
Dsor1 -> rl (phosphorylation)
Rab8/Rab39 --- GDP
Rab8/Rab39 --- GTP
8023167 [BNIP3] -| Rheb
Rheb -> the complex of raptor + Tor + 8027252 [MLST8]
the complex of raptor + Tor + 8027252 [MLST8] -> 115322019 [RPS6KB]
the complex of RagA-B + RagC-D -> the complex of raptor + Tor + 8027252 [MLST8]
8027252 [MLST8] --- Tor
Pka-C1 -| AMPKalpha; Atg8a/8051756 [GABARAP] (phosphorylation)
AMPKalpha -| raptor (phosphorylation)
raptor --- Tor
Pi3K59F -> 1-Phosphatidyl-D-myo-inositol (phosphorylation)
1-Phosphatidyl-1D-myo-inositol 3-phosphate -> 120841625 [WDR45]/8038816 [WDR45]
Atg5 -> Atg3
Atg5 -> Atg8a/8051756 [GABARAP] (indirect effect)
Atg3 -> Atg8a/8051756 [GABARAP]
Phosphatidylethanolamine --- Atg8a/8051756 [GABARAP]
Atg8a/8051756 [GABARAP] --- bchs
bchs --- 8036289 [UBB_C]
Atg8a/8051756 [GABARAP] --- 8024568 [VPS33A]
8024568 [VPS33A] --- Rab7

Genes:
8042151: phosphatidylinositol 4,5-bisphosphate 3-kinase catalytic subunit alpha isoform [K00922; EC 2.7.1.153]
Akt (8029029): RAC-beta serine/threonine-protein kinase [K04456; EC 2.7.11.1]
Ras85D (8026880): GTPase HRas [K07827]
8024122: ras-related protein M-Ras [K07831]
Dsor1 (8051907): dual specificity mitogen-activated protein kinase kinase 1 [K04368; EC 2.7.12.2]
rl (8041685): mitogen-activated protein kinase 1 [K04371; EC 2.7.11.24]
8023167: BCL2/adenovirus E1B 19 kDa protein-interacting protein 3 isoform X1 [K15464]
Rheb (8051490): GTP-binding protein Rheb homolog [K07208]
raptor (8050877): regulatory-associated protein of mTOR [K07204]
Tor (115318379): serine/threonine-protein kinase mTOR [K07203; EC 2.7.11.1]
8027252: target of rapamycin complex subunit lst8 [K08266]
115322019: ribosomal protein S6 kinase beta-1 isoform X1 [K04688; EC 2.7.11.1]
mts (8041094): serine/threonine-protein phosphatase 2A catalytic subunit beta isoform [K04382; EC 3.1.3.16]
120841625: WD repeat domain phosphoinositide-interacting protein 4 [K22991]
8038816: WD repeat domain phosphoinositide-interacting protein 3 [K22991]
Rab8 (8039539): ras-related protein Rab-8A isoform X2 [K07901]
Rab39 (8035737): ras-related protein Rab-39B [K07925]
Rab1 (8051726): ras-related protein Rab-1A [K07874]
RagA-B (8036605): ras-related GTP-binding protein A [K16185]
RagC-D (8039331): ras-related GTP-binding protein C isoform X1 [K16186]
AMPKalpha (115318062): 5'-AMP-activated protein kinase catalytic subunit alpha-2 [K07198; EC 2.7.11.31]
Pka-C1 (8026095): cAMP-dependent protein kinase catalytic subunit 1 isoform X3 [K04345; EC 2.7.11.11]
bsk (8034306): stress-activated protein kinase JNK isoform X5 [K04440; EC 2.7.11.24]
Pi3K59F (8034579): phosphatidylinositol 3-kinase catalytic subunit type 3 [K00914; EC 2.7.1.137]
115308616: uncharacterized protein LOC115308616 [K03175; EC 2.3.2.27]
8031108: vacuole membrane protein 1 isoform X1 [K21248]
EndoB (8025333): endophilin-B1 isoform X1 [K11248]
Itpr (8042698): inositol 1,4,5-trisphosphate receptor type 1 isoform X2 [K04958]
8051751: death-associated protein kinase 1 isoform X1 [K08803; EC 2.7.11.1]
Dsp1 (8026415): high mobility group protein B1 [K10802]
eIF2alpha (120841466): eukaryotic translation initiation factor 2 subunit 1 [K03237]
Atg5 (8040340): autophagy protein 5 isoform X2 [K08339]
Atg3 (8030771): ubiquitin-like-conjugating enzyme ATG3 [K08343]
8039787: putative Ras-related protein Rab-33 [K07920]
Atg8a (8029939): gamma-aminobutyric acid receptor-associated protein [K08341]
8051756: gamma-aminobutyric acid receptor-associated protein-like 2 [K08341]
bchs (115325373): WD repeat and FYVE domain-containing protein 3 [K22262]
8036289: polyubiquitin-C [K08770]
Ykt6 (8041049): synaptobrevin homolog YKT6 [K08516]
8024568: vacuolar protein sorting-associated protein 33A [K20182]
Rab7 (8040663): ras-related protein rab7 isoform X2 [K07897; EC 3.6.5.2]

Name of this pathway: Autophagy - animal - Ixodes scapularis (black-legged tick)
KEGG pathway isc04140
Class: Cellular Processes > Transport and catabolism

Autophagy (or macroautophagy) is a cellular catabolic pathway involving in protein degradation, organelle turnover, and non-selective breakdown of cytoplasmic components, which is evolutionarily conserved among eukaryotes and exquisitely regulated. This progress initiates with production of the autophagosome, a double-membrane intracellular structure of reticular origin that engulfs cytoplasmic contents and ultimately fuses with lysosomes for cargo degradation. Autophagy is regulated in response to extra- or intracellular stress and signals such as starvation, growth factor deprivation and ER stress. Constitutive level of autophagy plays an important role in cellular homeostasis and maintains quality control of essential cellular components.
